Organism: Microbacterium mitrae. Proteins placed by automatic annotation (unreviewed entries).

Sub-pathway: IMP from hypoxanthine
Step 1 of 1: hypoxanthine phosphoribosyltransferase (EC 2.4.2.8). Genes: hpt (FVP60_10215, A0A5C8HMR5)
  IMP + diphosphate = hypoxanthine + 5-phospho-alpha-D-ribose 1-diphosphate [RHEA:17973]
  GMP + diphosphate = guanine + 5-phospho-alpha-D-ribose 1-diphosphate [RHEA:25424]

Pathway: IMP biosynthesis via salvage pathway (purine metabolism) in Microbacterium mitrae.
